MapMan bin: Coenzyme metabolism > biotin biosynthesis
Species: Tarenaya hassleriana
Database: MapMan bin assignment (PLAZA 5.0)
Identifier: 7.6
Parent bin: Coenzyme metabolism
Child terms with annotated genes: Coenzyme metabolism > biotin biosynthesis > bifunctional diaminopelargonic acid (DAPA) aminotransferase and dethiobiotin synthetase (1); Coenzyme metabolism > biotin biosynthesis > biotin synthase (1); Coenzyme metabolism > biotin biosynthesis > biotin:protein ligase (1)

Coenzyme metabolism > biotin biosynthesis > bifunctional diaminopelargonic acid (DAPA) aminotransferase and dethiobiotin synthetase (1):
- THA.LOC104811804

Coenzyme metabolism > biotin biosynthesis > biotin synthase (1):
- THA.LOC104803617

Coenzyme metabolism > biotin biosynthesis > biotin:protein ligase (1):
- THA.LOC104817066
